L-phenylalanine biosynthesis in Clostridium cellulovorans 743B

Class: Amino-acid biosynthesis. Proteins placed by automatic annotation (unreviewed entries).

Sub-pathway: phenylpyruvate from prephenate
Step 1 of 1: prephenate dehydratase (EC 4.2.1.51); chorismate mutase (EC 5.4.99.5). Genes: Clocel_0333 (D9SPR4)
  prephenate + H(+) = 3-phenylpyruvate + CO2 + H2O [RHEA:21648]
  chorismate = prephenate [RHEA:13897]
